A KEGG organism pathway
Organism: Chryseobacterium indoltheticum (Prokaryotes > Bacteria > Bacteroidota > Chryseobacterium)
Genes are placed on KEGG's reference pathway by orthology. The organism may not use every step.

Genes:
* htpG (EG358_18045): molecular chaperone HtpG [K04079]
* EG358_04490: tRNA-Met [K14230]
* EG358_13650: tRNA-Met [K14230]
* EG358_13655: tRNA-Met [K14230]
* EG358_13980: tRNA-Met [K14230]
* EG358_18280: tRNA-Met [K14230]
* dnaK (EG358_15840): molecular chaperone DnaK [K04043]
* groL (EG358_04945): chaperonin GroEL [K04077; EC 5.6.1.7]

Name of this pathway: Integrated stress response (ISR) signaling pathway - Chryseobacterium indoltheticum
KEGG pathway cil04156
Class: Cellular Processes > Cell growth and death
